Galactose metabolism in Roseburia intestinalis ERR1022474
Subsystem of AGORA2 Roseburia intestinalis ERR1022474, a genome-scale metabolic model of Roseburia intestinalis ERR1022474, version 2.01. It holds 5 reactions and 16 genes.

1. b-galactosidase, EC 3.2.1.23
   Water + Lactose → D-Galactose + D-glucose  (cytosol)
   Genes: ERR1022474.contigs.RAST.CDS.2950 or (ERR1022474.contigs.RAST.CDS.998 or ERR1022474.contigs.RAST.CDS.1611 or ERR1022474.contigs.RAST.CDS.3801 or ERR1022474.contigs.RAST.CDS.3283 or ERR1022474.contigs.RAST.CDS.977 or ERR1022474.contigs.RAST.CDS.1140 or ERR1022474.contigs.RAST.CDS.3292 or ERR1022474.contigs.RAST.CDS.4156) or ERR1022474.contigs.RAST.CDS.2951
   MetaNetX MNXR93705

2. Galactokinase, EC 2.7.1.6
   ATP + D-Galactose → ADP + D-galactopyranose 1-phosphate + proton  (cytosol)
   Genes: ERR1022474.contigs.RAST.CDS.974
   MetaNetX MNXR32659

3. Galactose-1-Phosphate Uridylyltransferase, EC 2.7.7.10, 2.7.7.64
   D-galactopyranose 1-phosphate + proton + UTP ⇌ Diphosphate + UDP-D-galactose(2-)  (cytosol)
   Genes: ERR1022474.contigs.RAST.CDS.973
   Rhea 14212; KEGG R00502; MetaNetX MNXR100014

4. UDPglucose 4-Epimerase, EC 5.1.3.2
   UDPglucose ⇌ UDP-D-galactose(2-)  (cytosol)
   Genes: ERR1022474.contigs.RAST.CDS.3666 or ERR1022474.contigs.RAST.CDS.565 or ERR1022474.contigs.RAST.CDS.3638 or ERR1022474.contigs.RAST.CDS.2138
   KEGG R00291; MetaNetX MNXR105057

5. UDPglucose-Hexose-1-Phosphate Uridylyltransferase, EC 2.7.7.12
   D-galactopyranose 1-phosphate + UDPglucose ⇌ D-Glucose 1-phosphate + UDP-D-galactose(2-)  (cytosol)
   KEGG R00955; MetaNetX MNXR105090

Genes: ERR1022474.contigs.RAST.CDS.974, ERR1022474.contigs.RAST.CDS.973, ERR1022474.contigs.RAST.CDS.2950, ERR1022474.contigs.RAST.CDS.998, ERR1022474.contigs.RAST.CDS.1611, ERR1022474.contigs.RAST.CDS.3801, ERR1022474.contigs.RAST.CDS.3283, ERR1022474.contigs.RAST.CDS.977, ERR1022474.contigs.RAST.CDS.1140, ERR1022474.contigs.RAST.CDS.3292, ERR1022474.contigs.RAST.CDS.4156, ERR1022474.contigs.RAST.CDS.2951, ERR1022474.contigs.RAST.CDS.3666, ERR1022474.contigs.RAST.CDS.565, ERR1022474.contigs.RAST.CDS.3638, ERR1022474.contigs.RAST.CDS.2138